One subsystem of EMBL GEMs Lactobacillus equi DSM 15833 JCM 10991, a genome-scale metabolic model of Lactobacillus equi DSM 15833 JCM 10991: 3 reactions and 1 gene.
The model file names no subsystems; reactions are grouped by the subsystem or pathway that their identifiers have in BiGG, VMH, KEGG or MetaCyc, so a group may be only a fragment of its pathway.

- ATP + Butyrate (n-C4:0) → ADP + Butanoyl phosphate in the cytosol. Butyrate kinase (EC 2.7.2.7), no gene assigned.
- Butanoyl-CoA + Phosphate ⇌ CoA + Butanoyl phosphate in the cytosol. Phosphate butyryltransferase (EC 2.3.1.19), encoded by WP_025020427.1.
- CO2 + H2O ⇌ H+ + Bicarbonate in the cytosol. HCO3 equilibration reaction (EC 4.2.1.1), spontaneous (no gene).

Subsystem: Butanoate metabolism